Pathway: Chloroalkane and chloroalkene degradation - Streptomyces cyaneofuscatus
KEGG pathway scye00625
Organism: Streptomyces cyaneofuscatus (Prokaryotes > Bacteria > Actinomycetota > Streptomyces)
Projected from a reference pathway through KEGG orthologs, so not all of it need apply to this organism.
Class: Metabolism > Xenobiotics biodegradation and metabolism

Reactions:
Chloroacetaldehyde => Chloroacetic acid. Chloroacetaldehyde + NAD+ + H2O <=> Chloroacetic acid + NADH + H+ (R05286, EC 1.2.1.3). Catalysed by aldehyde dehydrogenase (NAD+): R2B67_12420, R2B67_20125, R2B67_20765, R2B67_26860, R2B67_30080, R2B67_31365.
Chloroacetic acid => Glycolate. Chloroacetic acid + H2O <=> Glycolate + Hydrochloric acid (R05287, EC 3.8.1.2, 3.8.1.3). Catalysed by 2-haloacid dehalogenase: R2B67_06260; haloacetate dehalogenase: R2B67_35685.
trans-3-Chloro-2-propene-1-ol => trans-3-Chloroallyl aldehyde. trans-3-Chloro-2-propene-1-ol + NAD+ <=> trans-3-Chloroallyl aldehyde + NADH + H+ (R05233, EC 1.1.1.1). Catalysed by S-(hydroxymethyl)glutathione dehydrogenase / alcohol dehydrogenase: R2B67_26970, R2B67_30085; alcohol dehydrogenase, propanol-preferring: R2B67_34315.
trans-3-Chloroallyl aldehyde => trans-3-Chloroacrylic acid. trans-3-Chloroallyl aldehyde + H2O <=> trans-3-Chloroacrylic acid + 2 H+ (R05237, EC 1.2.1.3). Catalysed by aldehyde dehydrogenase (NAD+): R2B67_12420, R2B67_20125, R2B67_20765, R2B67_26860, R2B67_30080, R2B67_31365.
cis-3-Chloro-2-propene-1-ol => cis-3-Chloroallyl aldehyde. cis-3-Chloro-2-propene-1-ol + NAD+ <=> cis-3-Chloroallyl aldehyde + NADH + H+ (R05234, EC 1.1.1.1). Catalysed by S-(hydroxymethyl)glutathione dehydrogenase / alcohol dehydrogenase: R2B67_26970, R2B67_30085; alcohol dehydrogenase, propanol-preferring: R2B67_34315.
cis-3-Chloroallyl aldehyde => cis-3-Chloroacrylic acid. cis-3-Chloroallyl aldehyde + H2O <=> cis-3-Chloroacrylic acid + 2 H+ (R05238, EC 1.2.1.3). Catalysed by aldehyde dehydrogenase (NAD+): R2B67_12420, R2B67_20125, R2B67_20765, R2B67_26860, R2B67_30080, R2B67_31365.
